Polypeptide chain elongation in Celeribacter indicus

Class: Protein biosynthesis. Proteins placed by automatic annotation (unreviewed entries).

Other members. Genes: efp (P73_1264, A0A0B5DSF5)
